Phenylalanine, tyrosine and tryptophan biosynthesis - Mameliella alba
KEGG pathway malu00400
Organism: Mameliella alba (Prokaryotes > Bacteria > Alphaproteobacteria > Mameliella)
The steps and any description are KEGG's general ones. This genome's genes are matched to them by orthology.
Class: Metabolism > Amino acid metabolism

Shikimate pathway, phosphoenolpyruvate + erythrose-4P => chorismate (module M00022, complete in this genome):
1. Phosphoenolpyruvate + D-Erythrose 4-phosphate => 2-Dehydro-3-deoxy-D-arabino-heptonate 7-phosphate. Phosphoenolpyruvate + D-Erythrose 4-phosphate + H2O <=> 2-Dehydro-3-deoxy-D-arabino-heptonate 7-phosphate + Orthophosphate (R01826, EC 2.5.1.54). Catalysed by 3-deoxy-7-phosphoheptulonate synthase: KU6B_27550.
2. 2-Dehydro-3-deoxy-D-arabino-heptonate 7-phosphate => 3-Dehydroquinate. 2-Dehydro-3-deoxy-D-arabino-heptonate 7-phosphate <=> 3-Dehydroquinate + Orthophosphate (R03083, EC 4.2.3.4). Catalysed by 3-dehydroquinate synthase: KU6B_29080, KU6B_29090.
3. 3-Dehydroquinate <=> 3-Dehydroshikimate. 3-Dehydroquinate <=> 3-Dehydroshikimate + H2O (R03084, EC 4.2.1.10). Catalysed by 3-dehydroquinate dehydratase II: KU6B_11300, aroQ (KU6B_27360).
4. 3-Dehydroshikimate <=> Shikimate. Shikimate + NADP+ <=> 3-Dehydroshikimate + NADPH + H+ (R02413, EC 1.1.1.25). Catalysed by shikimate dehydrogenase: aroE_1 (KU6B_11310), aroE_2 (KU6B_54810).
5. Shikimate => Shikimate 3-phosphate. ATP + Shikimate <=> ADP + Shikimate 3-phosphate (R02412, EC 2.7.1.71). Catalysed by shikimate kinase: aroK_1 (KU6B_29100).
6. Shikimate 3-phosphate <=> 5-O-(1-Carboxyvinyl)-3-phosphoshikimate. Phosphoenolpyruvate + Shikimate 3-phosphate <=> Orthophosphate + 5-O-(1-Carboxyvinyl)-3-phosphoshikimate (R03460, EC 2.5.1.19). Catalysed by 3-phosphoshikimate 1-carboxyvinyltransferase: aroA (KU6B_47230).
7. 5-O-(1-Carboxyvinyl)-3-phosphoshikimate => Chorismate. 5-O-(1-Carboxyvinyl)-3-phosphoshikimate <=> Chorismate + Orthophosphate (R01714, EC 4.2.3.5). Catalysed by chorismate synthase: aroC (KU6B_49510).

Tryptophan biosynthesis, chorismate => tryptophan (module M00023, complete in this genome):
1. Chorismate => Anthranilate. Chorismate + Ammonia <=> Anthranilate + Pyruvate + H2O (R00985, EC 4.1.3.27). Catalysed by anthranilate synthase component I: KU6B_27900, KU6B_27910; anthranilate synthase component II: trpG (KU6B_31300). Alternatively: Chorismate + L-Glutamine <=> Anthranilate + Pyruvate + L-Glutamate (R00986, EC 4.1.3.27). Catalysed by anthranilate synthase component I: KU6B_27900, KU6B_27910; anthranilate synthase component II: trpG.
2. Anthranilate <=> N-(5-Phospho-D-ribosyl)anthranilate. N-(5-Phospho-D-ribosyl)anthranilate + Diphosphate <=> Anthranilate + 5-Phospho-alpha-D-ribose 1-diphosphate (R01073, EC 2.4.2.18). Catalysed by anthranilate phosphoribosyltransferase: trpD (KU6B_31310).
3. N-(5-Phospho-D-ribosyl)anthranilate <=> 1-(2-Carboxyphenylamino)-1-deoxy-D-ribulose 5-phosphate (R03509, EC 5.3.1.24). Catalysed by phosphoribosylanthranilate isomerase: trpF (KU6B_45300).
4. 1-(2-Carboxyphenylamino)-1-deoxy-D-ribulose 5-phosphate <=> Indoleglycerol phosphate. 1-(2-Carboxyphenylamino)-1-deoxy-D-ribulose 5-phosphate <=> Indoleglycerol phosphate + CO2 + H2O (R03508, EC 4.1.1.48). Catalysed by indole-3-glycerol phosphate synthase: trpC (KU6B_31330).
5. Indoleglycerol phosphate <=> L-Tryptophan. L-Serine + Indoleglycerol phosphate <=> L-Tryptophan + D-Glyceraldehyde 3-phosphate + H2O (R02722, EC 4.2.1.20). Catalysed by tryptophan synthase alpha chain: trpA (KU6B_13000); tryptophan synthase beta chain: trpB (KU6B_12850).

Phenylalanine biosynthesis, chorismate => phenylpyruvate => phenylalanine (module M00024, partly present):
1. Chorismate <=> Prephenate (R01715, EC 5.4.99.5). Catalysed by chorismate mutase: KU6B_51140.
2. Prephenate => Phenylpyruvate. Prephenate <=> Phenylpyruvate + H2O + CO2 (R01373, EC 4.2.1.51). Catalysed by prephenate dehydratase: pheA (KU6B_41160).
3. Phenylpyruvate <=> L-Phenylalanine. L-Phenylalanine + 2-Oxoglutarate <=> Phenylpyruvate + L-Glutamate (R00694, EC 2.6.1.1, 2.6.1.9). Catalysed by aspartate aminotransferase: aatA (KU6B_48360), aatB (KU6B_55710); aspartate aminotransferase: tyrB (KU6B_46250); histidinol-phosphate aminotransferase: hisC_1 (KU6B_00650), KU6B_15270, hisC_2 (KU6B_55810).

Further reactions:
  Prephenate <=> 3-(4-Hydroxyphenyl)pyruvate. Prephenate + NAD+ <=> 3-(4-Hydroxyphenyl)pyruvate + CO2 + NADH + H+ (R01728, EC 1.3.1.12). Catalysed by cyclohexadieny/prephenate dehydrogenase: KU6B_00660.
  3-(4-Hydroxyphenyl)pyruvate <=> L-Tyrosine. L-Tyrosine + 2-Oxoglutarate <=> 3-(4-Hydroxyphenyl)pyruvate + L-Glutamate (R00734, EC 2.6.1.1, 2.6.1.9). Catalysed by aspartate aminotransferase: aatA, aatB; aspartate aminotransferase: tyrB; histidinol-phosphate aminotransferase: hisC_1, KU6B_15270, hisC_2.
  L-Arogenate => L-Tyrosine. L-Arogenate + NAD+ <=> L-Tyrosine + CO2 + NADH + H+ (R00732, EC 1.3.1.43). Catalysed by cyclohexadieny/prephenate dehydrogenase: KU6B_00660.
  L-Arogenate => L-Phenylalanine. L-Arogenate <=> L-Phenylalanine + H2O + CO2 (R00691, EC 4.2.1.51). Catalysed by prephenate dehydratase: pheA.
  3-Dehydroshikimate => 3,4-Dihydroxybenzoate. 3-Dehydroshikimate <=> 3,4-Dihydroxybenzoate + H2O (R01627, EC 4.2.1.118). Catalysed by 3-dehydroshikimate dehydratase: KU6B_47450.
  Shikimate <=> 3-Dehydroshikimate. Shikimate + NAD+ <=> 3-Dehydroshikimate + NADH + H+ (R06847, EC 1.1.1.24). Catalysed by quinate/shikimate dehydrogenase (NAD+): KU6B_47460.
  Indoleglycerol phosphate <=> Indole. Indoleglycerol phosphate <=> Indole + D-Glyceraldehyde 3-phosphate (R02340, EC 4.2.1.20). Catalysed by tryptophan synthase alpha chain: trpA; tryptophan synthase beta chain: trpB.
  Indole => L-Tryptophan. L-Serine + Indole <=> L-Tryptophan + H2O (R00674, EC 4.2.1.20). Catalysed by tryptophan synthase alpha chain: trpA; tryptophan synthase beta chain: trpB.
  Quinate <=> 3-Dehydroquinate. Quinate + NAD+ <=> 3-Dehydroquinate + NADH + H+ (R01872, EC 1.1.1.24). Catalysed by quinate/shikimate dehydrogenase (NAD+): KU6B_47460.

Modules complete in this genome:
  Shikimate pathway, phosphoenolpyruvate + erythrose-4P => chorismate (M00022)
  Tryptophan biosynthesis, chorismate => tryptophan (M00023)
